# Escherichia coli NCTC12655

Carbohydrate-active enzymes of this genome, by CAZy family (locus or protein name [GenBank protein]).
Taxonomy ID: 562
Lineage: cellular organisms; Bacteria; Pseudomonadati; Pseudomonadota; Gammaproteobacteria; Enterobacterales; Enterobacteriaceae; Escherichia
Glycoside Hydrolases (GH) in 49 proteins; GlycosylTransferases (GT) in 46 proteins; Carbohydrate Esterases (CE) in 7 proteins; Carbohydrate-Binding Modules (CBM) in 10 proteins

GH1 (3): NCTC12655_04785 (Bglh_1) [VDZ10778.1]; NCTC12655_01048 (AscB) [VDZ07251.1]; NCTC12655_00852 (BglA) [VDZ07064.1]
GH2 (3): NCTC12655_03600 (LacZ) [VDZ09678.1]; NCTC12655_02203 (UidA) [VDZ08342.1]; NCTC12655_00672 (EbgA) [VDZ06892.1]
GH3 (2): NCTC12655_01650 (BglX) [VDZ07822.1]; NCTC12655_02766 (NagZ) [VDZ08880.1]
GH4 (4): NCTC12655_04361 (MelA) [VDZ10403.1]; NCTC12655_00024 (AglB) (fragment) [VDZ06272.1]; NCTC12655_02078 (CelF) [VDZ08225.1]; NCTC12655_00025 (YsdC) (fragment) [VDZ06273.1]
GH8 (1): NCTC12655_00193 (YhjM) [VDZ06433.1]
GH13 (4): NCTC12655_04237 (TreC) [VDZ10285.1]; NCTC12655_02528 (GtfA) [VDZ08655.1]; NCTC12655_01876 (AmyA) [VDZ08031.1]; NCTC12655_00144 (MalS) [VDZ06389.1]
GH23 (4): NCTC12655_04069 (SlT) [VDZ10124.1]; NCTC12655_02677 (EmtA) [VDZ08793.1]; NCTC12655_01205 (MltF) [VDZ07392.1]; NCTC12655_00790 (MltC) [VDZ07004.1]
GH23+CBM50+CBM50 (1): NCTC12655_03838 (MltD) [VDZ09909.1]
GH24 (2): NCTC12655_03359 [VDZ09443.1]; NCTC12655_02268 [VDZ08405.1]
GH25 (1): NCTC12655_01686 (YegX) [VDZ07856.1]
GH31 (2): NCTC12655_04622 (Yici_2) [VDZ10639.1]; NCTC12655_00055 (Yici_1) [VDZ06301.1]
GH37 (3): NCTC12655_00206 (TreF) [VDZ06446.1]; NCTC12655_02673 (Trea_2) (fragment) [VDZ08789.1]; NCTC12655_02672 (Trea_1) (fragment) [VDZ08788.1]
GH38 (1): NCTC12655_03168 (MngB) [VDZ09265.1]
GH43+CBM91 (1): NCTC12655_03773 (XynB) [VDZ09846.1]
GH63 (1): NCTC12655_00668 (YgjK) [VDZ06888.1]
GH65 (1): NCTC12655_02520 (KojP) [VDZ08647.1]
GH73 (1): NCTC12655_02793 (FlgJ) [VDZ08905.1]
GH77 (1): NCTC12655_00316 (MalQ) [VDZ06554.1]
GH102 (1): NCTC12655_00944 (MltA) [VDZ07150.1]
GH103 (1): NCTC12655_01065 (Mltb_2) (fragment) [VDZ07268.1]
GH186 (2): NCTC12655_02825 (MdoG) [VDZ08937.1]; NCTC12655_02401 (MdoD) [VDZ08534.1]
GHnc (4): NCTC12655_03681 [VDZ09758.1]; NCTC12655_00145 (BaX) [VDZ06390.1]; NCTC12655_00898 (fragment) [VDZ07109.1]; NCTC12655_02776 (YceG) [VDZ08890.1]
GT2 (11): NCTC12655_03557 (IcaA) [VDZ09635.1]; NCTC12655_01766 (Wbbl_2) (fragment) [VDZ07931.1]; NCTC12655_01738 (WcaE) [VDZ07904.1]; NCTC12655_01524 (YfbF) [VDZ07698.1]; NCTC12655_02849 (PgaC) [VDZ08960.1]; NCTC12655_01734 (WcaA) [VDZ07900.1]; NCTC12655_01421 (YfdH) (fragment) [VDZ07596.1]; NCTC12655_02824 (ModH) [VDZ08936.1]; NCTC12655_01764 (Wbbl_1) (fragment) [VDZ07929.1]; NCTC12655_00098 (Hyad_1) [VDZ06343.1]; NCTC12655_00191 (BcsA) [VDZ06431.1]
GT4 (5): NCTC12655_00081 (RfaG) [VDZ06326.1]; NCTC12655_01763 (WbbK) [VDZ07928.1]; NCTC12655_01749 (WcaL) [VDZ07915.1]; NCTC12655_01743 (WcaI) [VDZ07909.1]; NCTC12655_00084 (RfaB) [VDZ06329.1]
GT5 (1): NCTC12655_00303 (GlgA) [VDZ06541.1]
GT8 (3): NCTC12655_00086 (Rfaj_1) (fragment) [VDZ06331.1]; NCTC12655_00087 (Rfaj_2) (fragment) [VDZ06332.1]; NCTC12655_00085 (RfaI) [VDZ06330.1]
GT9 (4): NCTC12655_00093 (RfaF) [VDZ06338.1]; NCTC12655_00090 (WaaU) [VDZ06335.1]; NCTC12655_00092 (RfaC) [VDZ06337.1]; NCTC12655_00080 (RfaQ) [VDZ06325.1]
GT19 (1): NCTC12655_03869 (LpxB) [VDZ09933.1]
GT20 (1): NCTC12655_01906 (OtsA) [VDZ08058.1]
GT26 (1): NCTC12655_04712 (RffM) [VDZ10713.1]
GT28 (1): NCTC12655_03966 (MurG) [VDZ10027.1]
GT30 (1): NCTC12655_00078 (KdtA) [VDZ06324.1]
GT35 (2): NCTC12655_00315 (MalP) [VDZ06553.1]; NCTC12655_00304 (GlgP) [VDZ06542.1]
GT51 (4): NCTC12655_03905 (Mrcb_2) [VDZ09968.1]; NCTC12655_01250 (PbpC) [VDZ07432.1]; NCTC12655_00538 (MtgA) [VDZ06766.1]; NCTC12655_00338 (MrcA) [VDZ06576.1]
GT56 (1): NCTC12655_04714 (RffT) [VDZ10715.1]
GT73 (1): NCTC12655_00089 (RfaZ) [VDZ06334.1]
GT83 (1): NCTC12655_01521 (ArnT) [VDZ07695.1]
GT113 (2): NCTC12655_01760 (Wbbi_1) (fragment) [VDZ07925.1]; NCTC12655_01761 (Wbbi_2) (fragment) [VDZ07926.1]
GT119 (2): NCTC12655_03268 (MrdB) [VDZ09357.1]; NCTC12655_03967 (FtsW) [VDZ10028.1]
GT120 (1): NCTC12655_04713 (WecF) [VDZ10714.1]
GT121 (1): NCTC12655_00091 (RfaL) [VDZ06336.1]
GT131 (1): NCTC12655_01759 (RfC) [VDZ07924.1]
GTnc (1): NCTC12655_01736 (WcaC) [VDZ07902.1]
CE4+GH153 (1): NCTC12655_02848 (PgaB) [VDZ08959.1]
CE8 (1): NCTC12655_03124 (YbhC) [VDZ09228.1]
CE9 (2): NCTC12655_03227 (NagA) [VDZ09324.1]; NCTC12655_00615 (AgaA) (fragment) [VDZ06837.1]
CE11 (1): NCTC12655_03960 (LpxC) [VDZ10021.1]
CEnc (2): NCTC12655_04162 (YjhS) [VDZ10213.1]; NCTC12655_02079 (ChbG) [VDZ08226.1]
CBM5+CBM5+CBM5+CBM5+CBM5+GH18 (1): NCTC12655_00398 (ChiA) [VDZ06636.1]
CBM34+GH13 (1): NCTC12655_03516 (MalZ) [VDZ09594.1]
CBM48+GH13 (2): NCTC12655_00301 (GlgX) [VDZ06539.1]; NCTC12655_00300 (GlgB) [VDZ06538.1]
CBM50 (4): NCTC12655_00889 (YgeR) [VDZ07101.1]; NCTC12655_01949 (LytM) [VDZ08100.1]; NCTC12655_01103 (YgaU) [VDZ07299.1]; NCTC12655_01020 (NlpD) [VDZ07223.1]